A KEGG organism pathway
Organism: Myotis myotis (greater mouse-eared bat) (Eukaryotes > Animals > Mammals > Chiroptera)
The steps and any description are KEGG's general ones. This genome's genes are matched to them by orthology.

## Reaction sequence 1
1) D-Mannose => D-Mannose 6-phosphate. ATP + D-Mannose <=> ADP + D-Mannose 6-phosphate (R01326, EC 2.7.1.1). Catalysed by hexokinase: HK3 (118658712), HK2 (118668817), HK1 (118670089), HKDC1 (118670090).
2) D-Mannose 6-phosphate <=> D-Mannose 1-phosphate (R01818, EC 5.4.2.8). Catalysed by phosphomannomutase: PMM1 (118651512), PMM2 (118657040).
3) D-Mannose 1-phosphate => GDP-mannose. GTP + D-Mannose 1-phosphate <=> Diphosphate + GDP-mannose (R00885, EC 2.7.7.13). Catalysed by mannose-1-phosphate guanylyltransferase: GMPPA (118661933), GMPPB (118668475).

## Reaction sequence 2
1) GDP-mannose => GDP-4-dehydro-6-deoxy-D-mannose. GDP-mannose <=> GDP-4-dehydro-6-deoxy-D-mannose + H2O (R00888, EC 4.2.1.47). Catalysed by GDPmannose 4,6-dehydratase: GMDS (118676565).
2) GDP-4-dehydro-6-deoxy-D-mannose => GDP-L-fucose. GDP-L-fucose + NADP+ <=> GDP-4-dehydro-6-deoxy-D-mannose + NADPH + H+ (R05692, EC 1.1.1.271). Catalysed by GDP-L-fucose synthase: GFUS (118653146).

## Further reactions
  D-Fructose 6-phosphate <=> D-Mannose 6-phosphate. D-Mannose 6-phosphate <=> D-Fructose 6-phosphate (R00772, EC 5.3.1.8). Catalysed by mannose-6-phosphate isomerase: MPI (118675970).
  D-Fructose => D-Fructose 6-phosphate. ATP + D-Fructose <=> ADP + D-Fructose 6-phosphate (R00760, EC 2.7.1.1). Catalysed by hexokinase: HK3, HK2, HK1, HKDC1.
  D-Fructose 6-phosphate => D-Fructose 1,6-bisphosphate. ATP + D-Fructose 6-phosphate <=> ADP + D-Fructose 1,6-bisphosphate (R00756, EC 2.7.1.11). Catalysed by 6-phosphofructokinase 1: PFKM (118649796), PFKP (118672725), PFKL (118676166).
  D-Fructose 1,6-bisphosphate => D-Fructose 6-phosphate. D-Fructose 1,6-bisphosphate + H2O <=> D-Fructose 6-phosphate + Orthophosphate (R00762, EC 3.1.3.11). Catalysed by fructose-1,6-bisphosphatase I: FBP2 (118667635), FBP1 (118667636).
  D-Fructose 1,6-bisphosphate <=> D-Glyceraldehyde 3-phosphate. D-Fructose 1,6-bisphosphate <=> Glycerone phosphate + D-Glyceraldehyde 3-phosphate (R01068, EC 4.1.2.13). Catalysed by fructose-bisphosphate aldolase, class I: ALDOA (118656234), ALDOB (118667241), ALDOC (118671831).
  D-Glyceraldehyde 3-phosphate <=> Glycerone phosphate (R01015, EC 5.3.1.1). Catalysed by triosephosphate isomerase (TIM): TPI1 (118649727).
  beta-D-Fructose 2,6-bisphosphate => D-Fructose 6-phosphate. beta-D-Fructose 2,6-bisphosphate + H2O <=> D-Fructose 6-phosphate + Orthophosphate (R00763, EC 3.1.3.46). Catalysed by 6-phosphofructo-2-kinase / fructose-2,6-biphosphatase 3: PFKFB3 (118672206); fructose-2,6-bisphosphatase: TIGAR (118650869); 6-phosphofructo-2-kinase / fructose-2,6-biphosphatase 1: PFKFB1 (118654459); 6-phosphofructo-2-kinase / fructose-2,6-biphosphatase 2: PFKFB2 (118672843); 6-phosphofructo-2-kinase / fructose-2,6-biphosphatase 4: PFKFB4 (118668512).
  D-Fructose => D-Fructose 1-phosphate. ATP + D-Fructose <=> ADP + D-Fructose 1-phosphate (R00866, EC 2.7.1.3). Catalysed by ketohexokinase: KHK (118669187).
  D-Fructose 1-phosphate <=> Glycerone phosphate + D-Glyceraldehyde (R02568, EC 4.1.2.13). Catalysed by fructose-bisphosphate aldolase, class I: ALDOA, ALDOB, ALDOC.
  D-Glyceraldehyde => D-Glyceraldehyde 3-phosphate. ATP + D-Glyceraldehyde <=> ADP + D-Glyceraldehyde 3-phosphate (R01059, EC 2.7.1.28). Catalysed by triose/dihydroxyacetone kinase / FAD-AMP lyase (cyclizing): TKFC (118649041).
  beta-D-Fructose 2,6-bisphosphate => beta-D-Fructose 6-phosphate. beta-D-Fructose 2,6-bisphosphate + H2O <=> beta-D-Fructose 6-phosphate + Orthophosphate (R02731, EC 3.1.3.46). Catalysed by 6-phosphofructo-2-kinase / fructose-2,6-biphosphatase 3: PFKFB3; fructose-2,6-bisphosphatase: TIGAR.
  D-Sorbitol <=> D-Fructose. D-Sorbitol + NAD+ <=> D-Fructose + NADH + H+ (R00875, EC 1.1.1.14). Catalysed by L-iditol 2-dehydrogenase: SORD (118651153).
  D-Sorbitol <=> alpha-D-Glucose. D-Sorbitol + NADP+ <=> alpha-D-Glucose + NADPH + H+ (R01787, EC 1.1.1.21). Catalysed by aldehyde reductase: AKR1B10 (118665738), AKR1B1 (118666385).
  L-Fucose => L-Fucose 1-phosphate. ATP + L-Fucose <=> ADP + L-Fucose 1-phosphate (R03161, EC 2.7.1.52). Catalysed by fucokinase: FCSK (118674849).
  L-Fucose 1-phosphate <=> GDP-L-fucose. GTP + L-Fucose 1-phosphate <=> Diphosphate + GDP-L-fucose (R01951, EC 2.7.7.30). Catalysed by fucose-1-phosphate guanylyltransferase: FPGT (118676384).
  L-Fuconate => 2-Dehydro-3-deoxy-L-fuconate. L-Fuconate <=> 2-Dehydro-3-deoxy-L-fuconate + H2O (R03688, EC 4.2.1.68). Catalysed by L-fuconate dehydratase: ENOSF1 (118663271).
  alpha-L-Fucopyranose <=> beta-L-Fucopyranose (R10764, EC 5.1.3.29). Catalysed by L-fucose mutarotase: FUOM (118669671).

The pathway described above: Fructose and mannose metabolism - Myotis myotis (greater mouse-eared bat)
KEGG pathway mmyo00051
Class: Metabolism > Carbohydrate metabolism

## Modules complete in this genome
  GDP-L-Fuc biosynthesis, GDP-Man => GDP-L-Fuc (M01016)
  GDP-Man biosynthesis, Man => GDP-Man (M01015)
  GDP-Man biosynthesis, Fru-6P => GDP-Man (M01000)
